EMBL GEMs Rhizobium miluonense HAMBI 2971: Valine, leucine and isoleucine degradation
Organism: Rhizobium miluonense HAMBI 2971
7 reactions and 6 genes.
The model file names no subsystems; reactions are grouped by the subsystem or pathway that their identifiers have in BiGG, VMH, KEGG or MetaCyc, so a group may be only a fragment of its pathway.

reaction | equation | compartment | EC | gene rule | PMID
ECOAH12: 3-hydroxyacyl-CoA dehydratase (3-hydroxyisobutyryl-CoA) (mitochondria) | H2O + 2-Methylprop-2-enoyl-CoA -> (S)-3-Hydroxyisobutyryl-CoA | cytosol | 4.2.1.17 | - | -
ECOAH9ir: 2 Methylprop 2 enoyl CoA  2 Methylbut 2 enoyl CoA | H2O + Trans-2-Methylbut-2-enoyl-CoA <-> (S)-3-Hydroxy-2-methylbutyryl-CoA | cytosol | 4.2.1.17 | WP_092845139.1 | -
HACD9: 3 hydroxyacyl CoA dehydrogenase  2 Methylacetoacetyl CoA | NAD+ + (S)-3-Hydroxy-2-methylbutyryl-CoA <-> H+ + NADH + 2-Methyl-3-acetoacetyl-CoA | cytosol | 1.1.1.35 | - | -
MACCOAT: 2-Methylacetyl-CoA thiolase | CoA + 2-Methyl-3-acetoacetyl-CoA -> Acetyl-CoA + Propanoyl-CoA | cytosol | 2.3.1.9 | WP_092847970.1 | -
OIVD1r: 2-oxoisovalerate dehydrogenase (acylating; 4-methyl-2-oxopentaoate) | 4-Methyl-2-oxopentanoate + CoA + NAD+ -> CO2 + NADH + Isovaleryl-CoA | cytosol | 1.2.1.25 | WP_092853105.1 and WP_092853107.1 and WP_092853109.1 and WP_092853110.1 | -
OIVD2: 2-oxoisovalerate dehydrogenase (acylating; 3-methyl-2-oxobutanoate) | 3-Methyl-2-oxobutanoate + CoA + NAD+ -> CO2 + NADH + Isobutyryl-CoA | cytosol | 1.2.1.25 | WP_092853105.1 and WP_092853107.1 and WP_092853109.1 and WP_092853110.1 | -
OIVD3: 2-oxoisovalerate dehydrogenase (acylating; 3-methyl-2-oxopentanoate) | (S)-3-Methyl-2-oxopentanoate + CoA + NAD+ -> CO2 + NADH + 2-Methylbutanoyl-CoA | cytosol | 1.2.1.25 | WP_092853105.1 and WP_092853107.1 and WP_092853109.1 and WP_092853110.1 | -

Genes: WP_092845139.1, WP_092847970.1, WP_092853105.1, WP_092853107.1, WP_092853109.1, WP_092853110.1